# Sphingolipid metabolism - Bacteroides hominis Tbg-22
KEGG pathway bhom00600
Organism: Bacteroides hominis Tbg-22
Projected from a reference pathway through KEGG orthologs, so not all of it need apply to this organism.
Only part of this genome's gene assignments is listed here.
Class: Metabolism > Lipid metabolism

[Reactions]
- Digalactosylceramide => Galactosylceramide. Digalactosylceramide + H2O <=> Galactosylceramide + D-Galactose (R04019, EC 3.2.1.22). Catalysed by alpha-galactosidase: OXB14_009670.
- alpha-D-Galactosyl-(1->4)-beta-D-galactosyl-(1->4)-beta-D-glucosyl-(1<->1)-ceramide => Lactosylceramide. alpha-D-Galactosyl-(1->4)-beta-D-galactosyl-(1->4)-beta-D-glucosyl-(1<->1)-ceramide + H2O <=> D-Galactose + Lactosylceramide (R03618, EC 3.2.1.22). Catalysed by alpha-galactosidase: OXB14_009670.
